Pyrimidine salvage in Faecalibacterium prausnitzii A2165

Genome GCF_002734145.1 (Clostridia); 7 of 11 orthologous groups present.

- Cdd, Cytidine deaminase (COG0295; EC 3.5.4.5): CG447_RS13220 (WP_005931014.1, 149 aa)
- Upp, Uracil phosphoribosyltransferase (COG0035; EC 2.4.2.9): CG447_RS12525 (WP_035393712.1, 208 aa)
- Udk, Uridine kinase (COG0572; EC 2.7.1.48): CG447_RS03895 (WP_005933447.1, 312 aa), CG447_RS10405 (WP_005934518.1, 209 aa), CG447_RS12750 (WP_005931342.1, 194 aa)
- DeoA, Thymidine phosphorylase (COG0213; EC 2.4.2.4): CG447_RS13245 (WP_005930991.1, 439 aa)
- Tdk, Thymidine kinase (COG1435; EC 2.7.1.21): CG447_RS12025 (WP_005934938.1, 202 aa)
- Udp, Uridine phosphorylase (COG2820; EC 2.4.2.3): CG447_RS11180 (WP_005935271.1, 254 aa)
- URH1, Pyrimidine-specific ribonucleoside hydrolase (COG1957; EC 3.2.2.8): CG447_RS10420 (WP_005934514.1, 312 aa)
Not found in this genome: SsnA (COG0402), PyrR (COG2065), NrdB (COG0208), NrdA (COG0209)
